Pathway: Fc epsilon RI signaling pathway - Phyllostomus hastatus (greater spear-nosed bat)
KEGG pathway phas04664
Organism: Phyllostomus hastatus (greater spear-nosed bat) (Eukaryotes > Animals > Mammals > Chiroptera)
Genes are placed on KEGG's reference pathway by orthology. The organism may not use every step.
Class: Organismal Systems > Immune system

Interactions and regulation (reference wiring, genes placed by orthology)
INPP5D inhibits Phosphatidylinositol-3,4,5-trisphosphate.
Phosphatidylinositol-3,4,5-trisphosphate binds PLCG1/PLCG2.
PLCG1/PLCG2 activates D-myo-Inositol 1,4,5-trisphosphate.
LYN activates MS4A2, FCER1G, BTK and SYK by phosphorylation.
LYN inhibits FYN.
BTK activates PLCG1/PLCG2 by phosphorylation.
FYN activates GAB2 by phosphorylation.
GAB2 activates PIK3CA group (PIK3CA, PIK3CB, PIK3CD, PIK3R1, PIK3R2, 123832298 [PIK3R1_2_3]).
PIK3CA group activates PDPK1 and RAC1/RAC2/RAC3.
PDPK1 activates AKT1/AKT2/AKT3.
RAC1/RAC2/RAC3 activates MAP2K4/MAP2K7 and MAP2K3/MAP2K6.
MAP2K3/MAP2K6 activates MAPK12 group (MAPK12, MAPK11, MAPK13, MAPK14).
MAP2K4/MAP2K7 activates MAPK10/MAPK9/MAPK8.
SYK activates PLCG1/PLCG2, PIK3CA group, LCP2, VAV3/VAV1/VAV2 and LAT by phosphorylation.
SYK activates GAB2.
SYK binds FCER1G.
LCP2 activates PLCG1/PLCG2 and VAV3/VAV1/VAV2.
VAV3/VAV1/VAV2 activates RAC1/RAC2/RAC3.
LAT activates GRB2.
GRB2 activates SOS2/SOS1.
SOS2/SOS1 activates HRAS/KRAS/NRAS.
HRAS/KRAS/NRAS activates RAF1.
RAF1 activates MAP2K1/MAP2K2.
MAP2K1/MAP2K2 activates MAPK1/MAPK3 by phosphorylation.
MAPK1/MAPK3 activates PLA2G4B group (PLA2G4B, PLA2G4E, PLA2G4F, PLA2G4D, PLA2G4A).
PLA2G4B group activates Arachidonate.

Genes
ALOX5 (123821021): polyunsaturated fatty acid 5-lipoxygenase isoform X1 [K00461; EC 1.13.11.34]
PIK3CA (123826750): phosphatidylinositol 4,5-bisphosphate 3-kinase catalytic subunit alpha isoform [K00922; EC 2.7.1.153]
PIK3CB (123830565): phosphatidylinositol 4,5-bisphosphate 3-kinase catalytic subunit beta isoform isoform X1 [K00922; EC 2.7.1.153]
PIK3CD (123831922): phosphatidylinositol 4,5-bisphosphate 3-kinase catalytic subunit delta isoform isoform X1 [K00922; EC 2.7.1.153]
PLCG1 (123814793): 1-phosphatidylinositol 4,5-bisphosphate phosphodiesterase gamma-1 isoform X1 [K01116; EC 3.1.4.11]
PIK3R1 (123824527): phosphatidylinositol 3-kinase regulatory subunit alpha isoform X1 [K02649]
PIK3R2 (123828291): phosphatidylinositol 3-kinase regulatory subunit beta [K02649]
123832298: phosphatidylinositol 3-kinase regulatory subunit gamma isoform X1 [K02649]
PRKCA (123817558): protein kinase C alpha type [K02677; EC 2.7.11.13]
HRAS (123807317): GTPase HRas isoform X1 [K02833]
INPP5D (123823233): phosphatidylinositol 3,4,5-trisphosphate 5-phosphatase 1 [K03084; EC 3.1.3.86]
SOS2 (123807983): son of sevenless homolog 2 isoform X1 [K03099]
SOS1 (123811120): son of sevenless homolog 1 isoform X1 [K03099]
TNF (123810433): tumor necrosis factor isoform X1 [K03156]
GRB2 (123817350): growth factor receptor-bound protein 2 [K04364]
RAF1 (123814364): RAF proto-oncogene serine/threonine-protein kinase isoform X1 [K04366; EC 2.7.11.1]
MAP2K1 (123808110): dual specificity mitogen-activated protein kinase kinase 1 isoform X1 [K04368; EC 2.7.12.2]
MAP2K2 (123813640): dual specificity mitogen-activated protein kinase kinase 2 [K04369; EC 2.7.12.2]
MAPK1 (123806569): mitogen-activated protein kinase 1 [K04371; EC 2.7.11.24]
MAPK3 (123825523): mitogen-activated protein kinase 3 [K04371; EC 2.7.11.24]
RAC1 (123810462): ras-related C3 botulinum toxin substrate 1 [K04392]
MAP2K4 (123809359): dual specificity mitogen-activated protein kinase kinase 4 isoform X1 [K04430; EC 2.7.12.2]
MAP2K7 (123826609): dual specificity mitogen-activated protein kinase kinase 7 isoform X1 [K04431; EC 2.7.12.2]
MAP2K3 (123809430): dual specificity mitogen-activated protein kinase kinase 3 isoform X1 [K04432; EC 2.7.12.2]
MAP2K6 (123817154): dual specificity mitogen-activated protein kinase kinase 6 isoform X1 [K04433; EC 2.7.12.2]
MAPK10 (123806902): mitogen-activated protein kinase 10 isoform X1 [K04440; EC 2.7.11.24]
MAPK9 (123807193): mitogen-activated protein kinase 9 isoform X1 [K04440; EC 2.7.11.24]
MAPK8 (123820887): mitogen-activated protein kinase 8 isoform X1 [K04440; EC 2.7.11.24]
MAPK12 (123816206): mitogen-activated protein kinase 12 [K04441; EC 2.7.11.24]
MAPK11 (123816247): mitogen-activated protein kinase 11 isoform X1 [K04441; EC 2.7.11.24]
MAPK13 (123822258): mitogen-activated protein kinase 13 [K04441; EC 2.7.11.24]
MAPK14 (123822259): mitogen-activated protein kinase 14 isoform X1 [K04441; EC 2.7.11.24]
AKT1 (123808608): RAC-alpha serine/threonine-protein kinase [K04456; EC 2.7.11.1]
AKT2 (123823743): RAC-beta serine/threonine-protein kinase [K04456; EC 2.7.11.1]
AKT3 (123832297): RAC-gamma serine/threonine-protein kinase [K04456; EC 2.7.11.1]
CSF2 (123811909): granulocyte-macrophage colony-stimulating factor [K05427]
IL5 (123812946): interleukin-5 [K05428]
IL4 (123812938): interleukin-4 [K05430]
IL13 (123812450): interleukin-13 [K05435]
FYN (123821592): tyrosine-protein kinase Fyn isoform X1 [K05703; EC 2.7.10.2]
VAV3 (123804403): guanine nucleotide exchange factor VAV3 isoform X1 [K05730]
VAV1 (123814146): proto-oncogene vav isoform X1 [K05730]
VAV2 (123823384): guanine nucleotide exchange factor VAV2 isoform X1 [K05730]
LYN (123833051): tyrosine-protein kinase Lyn isoform X1 [K05854; EC 2.7.10.2]
SYK (123815559): tyrosine-protein kinase SYK isoform X1 [K05855; EC 2.7.10.2]
PLCG2 (123805718): 1-phosphatidylinositol 4,5-bisphosphate phosphodiesterase gamma-2 [K05859; EC 3.1.4.11]
PDPK1 (123807097): 3-phosphoinositide-dependent protein kinase 1 [K06276; EC 2.7.11.1]
LCP2 (123808561): lymphocyte cytosolic protein 2 isoform X1 [K07361]
LAT (123825544): linker for activation of T-cells family member 1 isoform X1 [K07362]
BTK (123805219): tyrosine-protein kinase BTK isoform X1 [K07370; EC 2.7.10.2]
KRAS (123812406): GTPase KRas isoform X1 [K07827]
NRAS (123804414): GTPase NRas [K07828]
RAC2 (123816243): ras-related C3 botulinum toxin substrate 2 [K07860]
RAC3 (123817374): ras-related C3 botulinum toxin substrate 3 isoform X1 [K07861]
FCER1G (123818339): high affinity immunoglobulin epsilon receptor subunit gamma [K07983]
FCER1A (123820651): high affinity immunoglobulin epsilon receptor subunit alpha [K08089]
MS4A2 (123829434): high affinity immunoglobulin epsilon receptor subunit beta [K08090]
GAB2 (123805416): GRB2-associated-binding protein 2 isoform X1 [K08091]
PLA2G4B (123808057): cytosolic phospholipase A2 beta isoform X1 [K16342; EC 3.1.1.4]
PLA2G4E (123808570): cytosolic phospholipase A2 epsilon [K16342; EC 3.1.1.4]
PLA2G4F (123808571): cytosolic phospholipase A2 zeta isoform X1 [K16342; EC 3.1.1.4]
PLA2G4D (123808572): cytosolic phospholipase A2 delta [K16342; EC 3.1.1.4]
PLA2G4A (123818381): cytosolic phospholipase A2 isoform X1 [K16342; EC 3.1.1.4]
ALOX5AP (123822738): arachidonate 5-lipoxygenase-activating protein [K20735]
